Sulfur metabolism in Gilvimarinus agarilyticus JEA5
Subsystem of EMBL GEMs Gilvimarinus agarilyticus JEA5, a genome-scale metabolic model of Gilvimarinus agarilyticus JEA5. It holds 3 reactions and 3 genes.
The model file names no subsystems; reactions are grouped by the subsystem or pathway that their identifiers have in BiGG, VMH, KEGG or MetaCyc, so a group may be only a fragment of its pathway.

reaction | equation | compartment | EC | gene rule | PMID
Adenosine 5'-phosphosulfate reductase; | Adenosine 5'-phosphosulfate + Reduced thioredoxin → AMP + 2 H+ + Sulfite + Oxidized thioredoxin | cytosol | 1.8.4.10 | WP_052481068.1 | -
Sulfite reductase (NADPH2) | 5 H+ + 3 Nicotinamide adenine dinucleotide phosphate - reduced + Sulfite → 3 H2O + Hydrogen sulfide + 3 Nicotinamide adenine dinucleotide phosphate | cytosol | 1.8.1.2 | WP_041523289.1 and WP_052480971.1 | -
Metanesulfonate reductase  NADPH2 | 3 H2O + 3 Nicotinamide adenine dinucleotide phosphate + Methanethiol ⇌ 4 H+ + Methanesulfonate + 3 Nicotinamide adenine dinucleotide phosphate - reduced | cytosol | 1.8.2.2 | - | -